Chorismate biosynthesis in Commensalibacter papalotli (ex Servin-Garciduenas et al. 2014)

Class: Metabolic intermediate biosynthesis. Proteins placed by automatic annotation (unreviewed entries).

Sub-pathway: chorismate from D-erythrose 4-phosphate and phosphoenolpyruvate
Step 2 of 7: 3-dehydroquinate synthase (EC 4.2.3.4); shikimate kinase (EC 2.7.1.71). Genes: aroB (COMX_01020, W7DVN4)
  7-phospho-2-dehydro-3-deoxy-D-arabino-heptonate = 3-dehydroquinate + phosphate [RHEA:21968]
  shikimate + ATP = 3-phosphoshikimate + ADP + H(+) [RHEA:13121]
Step 3 of 7: 3-dehydroquinate dehydratase (EC 4.2.1.10). Genes: aroQ (COMX_08445, W7DUT0)
  3-dehydroquinate = 3-dehydroshikimate + H2O [RHEA:21096]
Step 4 of 7: shikimate dehydrogenase (NADP(+)) (EC 1.1.1.25). Genes: COMX_04060 (W7DNN0), aroE (COMX_03830, W7E6T3)
  shikimate + NADP(+) = 3-dehydroshikimate + NADPH + H(+) [RHEA:17737]
Step 6 of 7: 3-phosphoshikimate 1-carboxyvinyltransferase (EC 2.5.1.19). Genes: aroA (COMX_05115, W7DY27)
  3-phosphoshikimate + phosphoenolpyruvate = 5-O-(1-carboxyvinyl)-3-phosphoshikimate + phosphate [RHEA:21256]
Step 7 of 7: chorismate synthase (EC 4.2.3.5). Genes: aroC (COMX_07885, W7E4A2)
  5-O-(1-carboxyvinyl)-3-phosphoshikimate = chorismate + phosphate [RHEA:21020]
